Biotin metabolism - Luteibacter aegosomaticola
KEGG pathway laes00780
Organism: Luteibacter aegosomaticola (Prokaryotes > Bacteria > other Gammaproteobacteria > Luteibacter)
The steps and any description are KEGG's general ones. This genome's genes are matched to them by orthology.
Class: Metabolism > Metabolism of cofactors and vitamins

[Biotin biosynthesis, pimeloyl-ACP/CoA => biotin (module M00123, complete in this genome)]
1. Pimeloyl-[acyl-carrier protein] => 8-Amino-7-oxononanoate. Pimeloyl-[acyl-carrier protein] + L-Alanine <=> 8-Amino-7-oxononanoate + Acyl-carrier protein + CO2 (R10124, EC 2.3.1.47). Catalysed by 8-amino-7-oxononanoate synthase: bioF (L2Y96_21435), L2Y96_03575.
2. New starting compound: Pimeloyl-CoA => 8-Amino-7-oxononanoate. Pimeloyl-CoA + L-Alanine <=> 8-Amino-7-oxononanoate + CoA + CO2 (R03210, EC 2.3.1.47). Catalysed by 8-amino-7-oxononanoate synthase: bioF, L2Y96_03575.
3. 8-Amino-7-oxononanoate => 7,8-Diaminononanoate. S-Adenosyl-L-methionine + 8-Amino-7-oxononanoate <=> S-Adenosyl-4-methylthio-2-oxobutanoate + 7,8-Diaminononanoate (R03231, EC 2.6.1.62). Catalysed by adenosylmethionine---8-amino-7-oxononanoate aminotransferase: L2Y96_17570.
4. 7,8-Diaminononanoate => Dethiobiotin. ATP + 7,8-Diaminononanoate + CO2 <=> ADP + Orthophosphate + Dethiobiotin (R03182, EC 6.3.3.3). Catalysed by dethiobiotin synthetase: bioD (L2Y96_20360).
5. Dethiobiotin => Biotin. Dethiobiotin + Sulfur donor + 2 S-Adenosyl-L-methionine + 2 e- + 2 H+ <=> Biotin + 2 L-Methionine + 2 5'-Deoxyadenosine (R01078, EC 2.8.1.6). Catalysed by biotin synthase: bioB (L2Y96_21430).

[Pimeloyl-ACP biosynthesis, BioC-BioH pathway, malonyl-ACP => pimeloyl-ACP (module M00572, partly present)]
1. Malonyl-[acyl-carrier protein] => Malonyl-[acp] methyl ester. S-Adenosyl-L-methionine + Malonyl-[acyl-carrier protein] <=> S-Adenosyl-L-homocysteine + Malonyl-[acp] methyl ester (R09543, EC 2.1.1.197). Catalysed by malonyl-CoA O-methyltransferase: bioC (L2Y96_21450), L2Y96_03990.
2. Malonyl-[acp] methyl ester => 3-Ketoglutaryl-[acp] methyl ester. Malonyl-[acp] methyl ester + Malonyl-[acyl-carrier protein] <=> 3-Ketoglutaryl-[acp] methyl ester + CO2 + Acyl-carrier protein (R10115, EC 2.3.1.179, 2.3.1.41). Catalysed by 3-oxoacyl-[acyl-carrier-protein] synthase I: L2Y96_15705, L2Y96_01495; 3-oxoacyl-[acyl-carrier-protein] synthase II: fabF (L2Y96_14355), L2Y96_15700.
3. 3-Ketoglutaryl-[acp] methyl ester => 3-Hydroxyglutaryl-[acp] methyl ester. 3-Ketoglutaryl-[acp] methyl ester + NADPH + H+ <=> 3-Hydroxyglutaryl-[acp] methyl ester + NADP+ (R10116, EC 1.1.1.100). Catalysed by 3-oxoacyl-[acyl-carrier protein] reductase: L2Y96_09600, L2Y96_11470, fabG (L2Y96_14365), L2Y96_15475, fabG (L2Y96_15730), L2Y96_19100, L2Y96_01630.
4. 3-Hydroxyglutaryl-[acp] methyl ester => Enoylglutaryl-[acp] methyl ester. 3-Hydroxyglutaryl-[acp] methyl ester <=> Enoylglutaryl-[acp] methyl ester + H2O (R10117, EC 4.2.1.59). Catalysed by 3-hydroxyacyl-[acyl-carrier-protein] dehydratase: fabZ (L2Y96_16965).
5. Enoylglutaryl-[acp] methyl ester => Glutaryl-[acp] methyl ester. Reaction R10118. No gene is listed for this step.
6. Glutaryl-[acp] methyl ester => 3-Ketopimeloyl-[acp] methyl ester. Glutaryl-[acp] methyl ester + Malonyl-[acyl-carrier protein] <=> 3-Ketopimeloyl-[acp] methyl ester + CO2 + Acyl-carrier protein (R10119, EC 2.3.1.179, 2.3.1.41). Catalysed by 3-oxoacyl-[acyl-carrier-protein] synthase I: L2Y96_15705, L2Y96_01495; 3-oxoacyl-[acyl-carrier-protein] synthase II: fabF, L2Y96_15700.
7. 3-Ketopimeloyl-[acp] methyl ester => 3-Hydroxypimeloyl-[acp] methyl ester. 3-Ketopimeloyl-[acp] methyl ester + NADPH + H+ <=> 3-Hydroxypimeloyl-[acp] methyl ester + NADP+ (R10120, EC 1.1.1.100). Catalysed by 3-oxoacyl-[acyl-carrier protein] reductase: L2Y96_09600, L2Y96_11470, fabG, L2Y96_15475, L2Y96_19100, L2Y96_01630.
8. 3-Hydroxypimeloyl-[acp] methyl ester => Enoylpimeloyl-[acp] methyl ester. 3-Hydroxypimeloyl-[acp] methyl ester <=> Enoylpimeloyl-[acp] methyl ester + H2O (R10121, EC 4.2.1.59). Catalysed by 3-hydroxyacyl-[acyl-carrier-protein] dehydratase: fabZ.
9. Enoylpimeloyl-[acp] methyl ester => Pimeloyl-[acyl-carrier protein] methyl ester. Reaction R10122. No gene is listed for this step.
10. Pimeloyl-[acyl-carrier protein] methyl ester => Pimeloyl-[acyl-carrier protein]. Pimeloyl-[acyl-carrier protein] methyl ester + H2O <=> Pimeloyl-[acyl-carrier protein] + Methanol (R09725, EC 3.1.1.85). Catalysed by pimeloyl-[acyl-carrier protein] methyl ester esterase: bioH (L2Y96_21445).

[Further reactions]
  8-Amino-7-(carboxyamino)nonanoate => Dethiobiotin. 8-Amino-7-(carboxyamino)nonanoate + ATP <=> Dethiobiotin + ADP + Orthophosphate (R12934, EC 6.3.3.3). Catalysed by dethiobiotin synthetase: bioD.
  Biotin => Biotinyl-5'-AMP. ATP + Biotin <=> Diphosphate + Biotinyl-5'-AMP (R01074, EC 6.3.4.15). Catalysed by BirA family transcriptional regulator, biotin operon repressor / biotin---[acetyl-CoA-carboxylase] ligase: L2Y96_04555.
  Biotinyl-5'-AMP => Holo-[carboxylase]. Biotinyl-5'-AMP + Apo-[carboxylase] <=> AMP + Holo-[carboxylase] (R05145, EC 6.3.4.15). Catalysed by BirA family transcriptional regulator, biotin operon repressor / biotin---[acetyl-CoA-carboxylase] ligase: L2Y96_04555.

[Modules complete in this genome]
  Biotin biosynthesis, pimeloyl-ACP/CoA => biotin (M00123)
